KLK13: predicted functional interactions
Reactome functional interaction network. Organism: Homo sapiens.

- KLK13 has a predicted functional interaction (classifier score) with KLK10 (0.92), KLK11 (0.92), KLK12 (0.91), KLK9 (0.96), TMPRSS11D (0.89).